EMBL GEMs Desulfotomaculum intricatum NBRC 109411: Nitrogen metabolism
Organism: Desulfotomaculum intricatum NBRC 109411
4 reactions and 1 gene.
The model file names no subsystems; reactions are grouped by the subsystem or pathway that their identifiers have in BiGG, VMH, KEGG or MetaCyc, so a group may be only a fragment of its pathway.

1. Nitrous oxide reductase (nadh) (N2OR), EC 1.7.99.6
   H+ + Nitrous oxide + NADH → H2O + NAD+ + Nitrogen  (cytosol)
   Genes: WP_066639008.1

2. Nitrate reductase (Menaquinol-8) (periplasm) (NO3R2bpp), EC 1.7.99.4
   Menaquinol 8 [cytosol] + Nitrate [periplasm] → Menaquinone 8 [cytosol] + H2O [periplasm] + Nitrite [periplasm]

3. Nitrite Reductase (Ubiquinole-8, periplasm) (NTRIR3pp)
   3 Ubiquinol-8 [cytosol] + 2 H+ [periplasm] + Nitrite [periplasm] → 3 Ubiquinone-8 [cytosol] + 2 H2O [periplasm] + Ammonium [periplasm]

4. Nitrite Reductase (Menaquinole-8, periplasm) (NTRIR4pp)
   3 Menaquinol 8 [cytosol] + 2 H+ [periplasm] + Nitrite [periplasm] → 3 Menaquinone 8 [cytosol] + 2 H2O [periplasm] + Ammonium [periplasm]